One subsystem of Gut microbiome atlas model msp_0513, a genome-scale metabolic model of unclassified Clostridiales 5 (metagenomic species pangenome msp_0513): 16 reactions.
The model file names no subsystems; reactions are grouped by the subsystem or pathway that their identifiers have in BiGG, VMH, KEGG or MetaCyc, so a group may be only a fragment of its pathway.

1. Glycine:2-oxoglutarate aminotransferase, EC 2.6.1.4
   2-Oxoglutarate + Glycine <-> L-Glutamate + Glyoxalate  (cytosol)

2. 3-Phosphoserine:2-oxoglutarate aminotransferase, EC 2.6.1.52
   2-Oxoglutarate + phosphoserine <-> L-Glutamate + 3-Phosphonooxypyruvate  (cytosol)

3. 3-Phospho-D-glycerate:NAD+ 2-oxidoreductase, EC 1.1.1.95
   NADH + H+ + 3-Phosphonooxypyruvate -> NAD + 3-Phosphoglycerate  (cytosol)

4. ATP:L-aspartate 4-phosphotransferase, EC 2.7.2.4
   ATP + L-Aspartate + H+ <-> ADP + 4-Phospho-L-aspartate  (cytosol)

5. L-Aspartate-4-semialdehyde:NADP+ oxidoreductase (phosphorylating), EC 1.2.1.11
   NADP + Phosphate + L-Aspartate4-semialdehyde <-> NADPH + 4-Phospho-L-aspartate  (cytosol)

6. L-O-Phosphoserine phosphohydrolase, EC 3.1.3.3
   H2O + phosphoserine -> Phosphate + L-Serine + H+  (cytosol)

7. L-serine ammonia-lyase, EC 4.2.1.13, 4.3.1.15, 4.3.1.17, 4.3.1.19
   L-Serine -> NH3 + Pyruvate  (cytosol)

8. 5,10-Methylenetetrahydrofolate:glycine hydroxymethyltransferase, EC 2.1.2.1
   H2O + Glycine + 5-10-Methylenetetrahydrofolate <-> L-Serine + Tetrahydrofolate  (cytosol)

9. S-aminomethyldihydrolipoylprotein:(6S)-tetrahydrofolate, EC 2.1.2.10
   Tetrahydrofolate + S-Aminomethyldihydrolipoylprotein <-> NH3 + 5-10-Methylenetetrahydrofolate + Dihydrolipolprotein  (cytosol)

10. L-Cystathionine Lysteine-lyase (deaminating), EC 4.4.1.1
   H2O + Cystathionine <-> NH3 + L-Cysteine + 2-Oxobutyrate  (cytosol)

11. D-Glycerate:NADP+ 2-oxidoreductase, EC 1.1.1.26, 1.1.1.29, 1.1.1.81
   NADH + H+ + Hydroxypyruvate -> NAD + Glycerate  (cytosol)

12. D-Glycerate:NADP+ 2-oxidoreductase, EC 1.1.1.79, 1.1.1.81
   NADPH + H+ + Hydroxypyruvate -> NADP + Glycerate  (cytosol)

13. L-Threonine:NAD+ oxidoreductase, EC 1.1.1.103
   NADH + H+ + L-2-Amino-acetoacetate -> NAD + L-Threonine  (cytosol)

14. L-threonine ammonia-lyase, EC 4.3.1.19
   L-Threonine -> NH3 + 2-Oxobutyrate  (cytosol)

15. ATP:L-homoserine O-phosphotransferase, EC 2.7.1.39
   ATP + L-Homoserine -> ADP + O-Phospho-L-homoserine  (cytosol)

16. O-Phospho-L-homoserine phospho-lyase (adding water), EC 4.2.3.1, 4.2.99.2
   H2O + O-Phospho-L-homoserine -> Phosphate + H+ + L-Threonine  (cytosol)

Subsystem: Glycine, serine and threonine metabolism